Ascorbate and aldarate metabolism in Acinetobacter sp. (strain JCM 1667 / KCTC 23045 / DR1)
Subsystem of Path2Models BMID000000141818, a genome-scale metabolic model of Acinetobacter sp. (strain JCM 1667 / KCTC 23045 / DR1). It holds 7 reactions and 5 genes.
The model assigns no subsystems; reactions are grouped by the KEGG pathway of their KEGG reaction, so a group may be only a fragment of its pathway. Arrows are two-way because the pipeline did not curate directions.

1. D-Glucarate hydro-lyase (MNXR2675_i), EC 4.2.1.40
   H2O + 5-dehydro-4-deoxy-D-glucarate(2-) ⇌ D-glucarate  (intracellular)
   Genes: gudD
   KEGG R02752

2. D-glucarate hydro-lyase (MNXR17798_i), EC 4.2.1.40
   H2O + 2-dehydro-3-deoxy-D-glucarate(2-) ⇌ D-glucarate  (intracellular)
   Genes: gudD
   KEGG R08056

3. D-Glucuronolactone:NAD+ oxidoreductase (MNXR31570_i), EC 1.2.1.3
   3 H(+) + NADH(2-) + D-glucarate ⇌ D-glucurono-6,3-lactone + 2 H2O + NAD(+)  (intracellular)
   Genes: exaC
   KEGG R02957

4. UDP-glucose:NAD+ 6-oxidoreductase (MNXR24865_i), EC 1.1.1.22
   H2O + UDP-D-glucose(2-) + 2 NAD(+) ⇌ 3 H(+) + 2 NADH(2-) + UDP-alpha-D-glucuronate(3-)  (intracellular)
   Genes: AOLE_RS19120
   KEGG R00286

5. galactarate hydro-lyase (5-dehydro-4-deoxy-D-glucarate-forming) (MNXR2498_i), EC 4.2.1.42
   H2O + 5-dehydro-4-deoxy-D-glucarate(2-) ⇌ D-galactarate  (intracellular)
   Genes: garD
   KEGG R05608

6. 5-Dehydro-4-deoxy-D-glucarate hydro-lyase (decarboxylating) (MNXR7639_i), EC 4.2.1.41
   H(+) + 5-dehydro-4-deoxy-D-glucarate(2-) ⇌ CO(2) + H2O + 2,5-dioxopentanoate  (intracellular)
   Genes: kdgD
   KEGG R02279

7. 2,5-dioxopentanoate:NADP+ 5-oxidoreductase (MNXR5727_i), EC 1.2.1.-, 1.2.1.26, 1.2.1.3
   H2O + NADP(+) + 2,5-dioxopentanoate ⇌ 2 H(+) + 2-oxoglutarate + NADPH  (intracellular)
   Genes: exaC
   KEGG R00264

Genes: AOLE_RS19120, exaC, gudD, garD, kdgD